# alpha-Linolenic acid metabolism - Bacillus inaquosorum
KEGG pathway biq00592
Organism: Bacillus inaquosorum (Prokaryotes > Bacteria > Bacilli > Bacillus)
Projected from a reference pathway through KEGG orthologs, so not all of it need apply to this organism.
Class: Metabolism > Lipid metabolism

[Reactions]
- 3-Oxo-OPC8-CoA => OPC6-CoA. OPC6-CoA + Acetyl-CoA <=> CoA + 3-Oxo-OPC8-CoA (R07891, EC 2.3.1.16). Catalysed by acetyl-CoA acyltransferase: AN935_16495.
- 3-Oxo-OPC6-CoA => OPC4-CoA. OPC4-CoA + Acetyl-CoA <=> CoA + 3-Oxo-OPC6-CoA (R07895, EC 2.3.1.16). Catalysed by acetyl-CoA acyltransferase: AN935_16495.
- 3-Oxo-OPC4-CoA => (+)-7-Isojasmonic acid CoA. (+)-7-Isojasmonic acid CoA + Acetyl-CoA <=> CoA + 3-Oxo-OPC4-CoA (R07899, EC 2.3.1.16). Catalysed by acetyl-CoA acyltransferase: AN935_16495.
